Isopentenyl diphosphate biosynthesis via mevalonate pathway in Burhinus bistriatus

Class: Isoprenoid biosynthesis. Proteins placed by automatic annotation (unreviewed entries).

Sub-pathway: isopentenyl diphosphate from (R)-mevalonate
Step 1 of 3: mevalonate kinase (EC 2.7.1.36). Genes: Mvk (BURBIS_R10425, A0A7K4T6F1)
  (R)-mevalonate + ATP = (R)-5-phosphomevalonate + ADP + H(+) [RHEA:17065]

Not placed at a step:
Other members. Genes: Pmvk (BURBIS_R01412, A0A7K4TL32)
